# Bacillus subtilis subsp. subtilis PJ-7

Carbohydrate-active enzymes of this genome, by CAZy family (locus or protein name [GenBank protein]).
Taxonomy ID: 135461
Lineage: cellular organisms; Bacteria; Bacillati; Bacillota; Bacilli; Caryophanales; Bacillaceae; Bacillus; Bacillus subtilis group; Bacillus subtilis
Glycoside Hydrolases (GH) in 41 proteins; GlycosylTransferases (GT) in 38 proteins; Polysaccharide Lyases (PL) in 5 proteins; Carbohydrate Esterases (CE) in 10 proteins; Carbohydrate-Binding Modules (CBM) in 21 proteins

GH1 (3): D9C11_10675 [AYK65938.1]; D9C11_14530 [AYK66545.1]; D9C11_13265 [AYK66345.1]
GH3 (1): D9C11_12315 (NagZ) [AYK66191.1]
GH4 (3): D9C11_15845 [AYK66761.1]; D9C11_04835 [AYK64919.1]; D9C11_09795 [AYK65784.1]
GH5+CBM3 (1): D9C11_22230 [AYK67880.1]
GH13 (3): D9C11_05575 [AYK65031.1]; D9C11_15615 (TreC) [AYK66717.1]; D9C11_07660 [AYK65399.1]
GH16 (1): D9C11_10040 [AYK65830.1]
GH23 (4): D9C11_17880 [AYK68205.1]; D9C11_16525 [AYK66864.1]; D9C11_23440 [AYK68274.1]; D9C11_22745 [AYK67961.1]
GH26 (1): D9C11_14550 [AYK66548.1]
GH32 (2): D9C11_09510 [AYK65737.1]; D9C11_07615 [AYK65393.1]
GH32+CBM66 (1): D9C11_02850 [AYK64563.1]
GH42 (2): D9C11_07450 [AYK65362.1]; D9C11_15310 [AYK66671.1]
GH43 (1): D9C11_04075 [AYK64787.1]
GH51 (2): D9C11_04030 [AYK64779.1]; D9C11_03920 [AYK64758.1]
GH53 (1): D9C11_07445 [AYK65361.1]
GH65 (1): D9C11_07665 (fragment) [AYK65400.1]
GH68 (1): D9C11_07610 [AYK65392.1]
GH73 (3): D9C11_03480 [AYK64677.1]; D9C11_08365 [AYK65527.1]; D9C11_05410 [AYK65003.1]
GH105 (1): D9C11_04750 [AYK64907.1]
GH113 (1): D9C11_22975 [AYK68001.1]
GH171 (1): D9C11_12310 [AYK66190.1]
GHnc (2): D9C11_00510 [AYK64155.1]; D9C11_06430 [AYK65177.1]
GT1 (3): D9C11_18530 [AYK67215.1]; D9C11_22905 [AYK67990.1]; D9C11_14470 [AYK66536.1]
GT2 (10): D9C11_16035 [AYK66798.1]; D9C11_09440 [AYK65723.1]; D9C11_07520 [AYK65375.1]; D9C11_15430 [AYK66687.1]; D9C11_09480 [AYK65731.1]; D9C11_18920 [AYK67287.1]; D9C11_19185 [AYK67332.1]; D9C11_07545 [AYK65380.1]; D9C11_08230 [AYK65504.1]; D9C11_07530 [AYK65377.1]
GT4 (9): D9C11_07550 [AYK65381.1]; D9C11_02175 [AYK64451.1]; D9C11_00850 (BshA) [AYK64215.1]; D9C11_08225 (fragment) [AYK68124.1]; D9C11_05155 [AYK64977.1]; D9C11_07540 [AYK65379.1]; D9C11_08340 [AYK65522.1]; D9C11_08255 [AYK65508.1]; D9C11_05170 [AYK64980.1]
GT5 (1): D9C11_05200 (GlgA) [AYK64986.1]
GT8 (1): D9C11_09710 [AYK65772.1]
GT26 (1): D9C11_08355 [AYK65525.1]
GT28 (2): D9C11_20170 (MurG) [AYK67510.1]; D9C11_00315 [AYK64119.1]
GT35 (1): D9C11_05195 [AYK64985.1]
GT51 (4): D9C11_17080 [AYK66960.1]; D9C11_05690 [AYK65052.1]; D9C11_00780 [AYK64202.1]; D9C11_09250 [AYK65688.1]
GT119 (3): D9C11_09550 [AYK65742.1]; D9C11_20165 (SpovE) [AYK67509.1]; D9C11_19970 [AYK67472.1]
GT122 (1): D9C11_07535 [AYK65378.1]
GTnc (2): D9C11_15435 [AYK66688.1]; D9C11_09410 [AYK65717.1]
PL1 (1): D9C11_15510 [AYK66700.1]
PL3 (1): D9C11_07865 [AYK65436.1]
PL9 (1): D9C11_08720 [AYK65591.1]
PL11 (1): D9C11_15300 [AYK66669.1]
PL26 (1): D9C11_15315 [AYK66672.1]
CE4 (5): D9C11_15700 (PdaA) [AYK66734.1]; D9C11_16825 [AYK66916.1]; D9C11_18475 [AYK67208.1]; D9C11_20915 [AYK67656.1]; D9C11_12190 (PdaB) [AYK66183.1]
CE7 (1): D9C11_13120 [AYK66321.1]
CE9 (1): D9C11_07895 (NagA) [AYK65442.1]
CE12 (2): D9C11_10065 [AYK65834.1]; D9C11_15305 [AYK66670.1]
CE14 (1): D9C11_00855 (Bshb1) [AYK64216.1]
CBM34+GH13 (1): D9C11_07685 [AYK65403.1]
CBM48+GH13 (1): D9C11_05215 (GlgB) [AYK64989.1]
CBM50 (8): D9C11_03715 [AYK64721.1]; D9C11_18865 [AYK67276.1]; D9C11_01135 [AYK64270.1]; D9C11_03305 [AYK64646.1]; D9C11_18660 [AYK67236.1]; D9C11_19530 [AYK68217.1]; D9C11_06390 [AYK65171.1]; D9C11_18800 [AYK67263.1]
CBM50+CBM50 (1): D9C11_22785 [AYK67969.1]
CBM50+CBM50+CBM50 (1): D9C11_16690 [AYK66893.1]
CBM50+CBM50+CBM50+CBM50 (1): D9C11_22900 [AYK67989.1]
CBM50+CBM50+CBM50+CBM50+CBM50 (1): D9C11_16665 [AYK66888.1]
CBM50+CBM50+GH18 (2): D9C11_11360 [AYK66043.1]; D9C11_14465 [AYK66535.1]
CBM63 (1): D9C11_22560 [AYK67936.1]
CBM68+CBM48+GH13 (1): D9C11_04660 (PulA) [AYK64893.1]